Thiamine diphosphate biosynthesis in Nocardioides dokdonensis FR1436

Class: Cofactor biosynthesis. Proteins placed by automatic annotation (unreviewed entries).

Sub-pathway: 4-amino-2-methyl-5-diphosphomethylpyrimidine from 5-amino-1-(5-phospho-D-ribosyl)imidazole
Step 2 of 3: hydroxymethylpyrimidine kinase (EC 2.7.1.49); phosphooxymethylpyrimidine kinase (EC 2.7.4.7). Genes: thiD (I601_2051, A0A1A9GJL3)
  4-amino-5-hydroxymethyl-2-methylpyrimidine + ATP = 4-amino-2-methyl-5-(phosphooxymethyl)pyrimidine + ADP + H(+) [RHEA:23096]
  4-amino-2-methyl-5-(phosphooxymethyl)pyrimidine + ATP = 4-amino-2-methyl-5-(diphosphooxymethyl)pyrimidine + ADP [RHEA:19893]

Sub-pathway: thiamine phosphate from 4-amino-2-methyl-5-diphosphomethylpyrimidine and 4-methyl-5-(2-phosphoethyl)-thiazole
Step 1 of 1: thiamine phosphate synthase (EC 2.5.1.3). Genes: thiE (I601_2046, A0A1A9GJN5)
  2-(2-carboxy-4-methylthiazol-5-yl)ethyl phosphate + 4-amino-2-methyl-5-(diphosphooxymethyl)pyrimidine + 2 H(+) = thiamine phosphate + CO2 + diphosphate [RHEA:47848]
  4-methyl-5-(2-phosphooxyethyl)-thiazole + 4-amino-2-methyl-5-(diphosphooxymethyl)pyrimidine + H(+) = thiamine phosphate + diphosphate [RHEA:22328]
  2-[(2R,5Z)-2-carboxy-4-methylthiazol-5(2H)-ylidene]ethyl phosphate + 4-amino-2-methyl-5-(diphosphooxymethyl)pyrimidine + 2 H(+) = thiamine phosphate + CO2 + diphosphate [RHEA:47844]

Sub-pathway: thiamine diphosphate from thiamine phosphate
Step 1 of 1: thiamine-phosphate kinase (EC 2.7.4.16). Genes: thiL (I601_2506, A0A1A9GMM8)
  thiamine phosphate + ATP = thiamine diphosphate + ADP [RHEA:15913]

Not placed at a step:
Member: glycine oxidase (EC 1.4.3.19). Genes: thiO (I601_2047, A0A1A9GLZ6)
  glycine + O2 + H2O = glyoxylate + H2O2 + NH4(+) [RHEA:11532]
Member: phosphomethylpyrimidine synthase (EC 4.1.99.17). Genes: thiC (I601_2052, A0A1A9GLC0)
  5-amino-1-(5-phospho-beta-D-ribosyl)imidazole + S-adenosyl-L-methionine = 4-amino-2-methyl-5-(phosphooxymethyl)pyrimidine + CO + 5'-deoxyadenosine + formate + L-methionine + 3 H(+) [RHEA:24840]
Member: thiazole synthase (EC 2.8.1.10). Genes: thiG (I601_2049, A0A1A9GJG8)
  [ThiS sulfur-carrier protein]-C-terminal-Gly-aminoethanethioate + 2-iminoacetate + 1-deoxy-D-xylulose 5-phosphate = [ThiS sulfur-carrier protein]-C-terminal Gly-Gly + 2-[(2R,5Z)-2-carboxy-4-methylthiazol-5(2H)-ylidene]ethyl phosphate + 2 H2O + H(+) [RHEA:26297]
